Shigellosis - Perognathus longimembris pacificus (Pacific pocket mouse)
KEGG pathway plop05131
Organism: Perognathus longimembris pacificus (Pacific pocket mouse) (Eukaryotes > Animals > Mammals > Rodents)
Derived from the reference map by orthology, which does not show that the pathway is active here.
Class: Human Diseases > Infectious disease: bacterial

Shigellosis, or bacillary dysentery, is an intestinal infection caused by Shigella, a genus of enterobacteria. Shigella are potential food-borne pathogens that are capable of colonizing the intestinal epithelium by exploiting epithelial-cell functions and circumventing the host innate immune response. During basolateral entry into the host-cell cytoplasm, Shigella deliver a subset of effectors into the host cells through the type III secretion system. The effectors induce membrane ruffling through the stimulation of the Rac1-WAVE-Arp2/3 pathway, enabling bacterial entry into the epithelial cells. During multiplication within the cells, Shigella secrete another subset of effectors. VirG induces actin polymerization at one pole of the bacteria, allowing the bacteria to spread intracellularly and to infect adjacent cells. OspF, OspG and IpaH(9.8) downregulate the production of proinflammatory cytokines such as IL-8, helping bacteria circumvent the innate immune response.

Interactions and regulation (reference wiring, genes placed by orthology):
- The complex of Vcl + Tln1/Tln2 activates Actb group (Actb, Actg1, 125338676 [ACTB_G1], 125339041 [ACTB_G1], 125350357 [ACTB_G1], 125353241 [ACTB_G1]).
- The complex of Itga5 + Itgb1 activates Src and Ptk2.
- The complex of Itga5 + Itgb1 binds Actn4/Actn1, Ilk and Tln1/Tln2.
- Tln1/Tln2 binds Vcl.
- Ilk activates Actb group.
- Actn4/Actn1 activates Actb group.
- Ptk2 binds Tln1/Tln2.
- Ptk2 activates Hcls1/Cttn, the complex of Bcar1 + Crkl/Crk and Pxn by phosphorylation.
- Ptk2 indirectly activates Rhoa/125347858 [RHOA]/125367464 [RHOA].
- Rhoa/125347858 [RHOA]/125367464 [RHOA] activates Diaph1 and Rock1/Rock2.
- Diaph1 indirectly activates Actb group.
- Rock1/Rock2 activates Myl2 group (Myl2, Myl5, Myl7, Myl9, Myl10, Myl11, 125364186 [MYL12], 125364187 [MYL12]) by phosphorylation.
- Myl2 group indirectly activates Actb group.
- Pxn activates the complex of Bcar1 + Crkl/Crk.
- Pxn indirectly activates Cdc42/125345861 [CDC42].
- The complex of Bcar1 + Crkl/Crk activates Elmo1/Elmo2.
- Hcls1/Cttn activates Crkl/Crk and Actr2 group (Actr2, Actr3b, Actr3, Arpc5l, Arpc5, Arpc4, Arpc3, Arpc1a, Arpc1b, Arpc2, 125352250 [ARPC1A_B]).
- Actr2 group activates Actb group.
- Src binds Tln1/Tln2.
- Src activates Hcls1/Cttn, the complex of Bcar1 + Crkl/Crk and Pxn by phosphorylation.
- Src indirectly activates Rhoa/125347858 [RHOA]/125367464 [RHOA].
- The complex of Dock1 + Elmo1/Elmo2 activates Rac1/125343037 [RAC1].
- Rac1/125343037 [RAC1] activates Wasf1/Wasf2.
- Wasf1/Wasf2 activates Actr2 group.
- Cdc42/125345861 [CDC42] binds Wasl.
- Wasl activates Actr2 group.
- Wasl binds Vcl.
- Vcl binds Pfn3 group (Pfn3, Pfn2, Pfn4, Pfn1, 125343091 [PFN]).
- 1-Phosphatidyl-1D-myo-inositol 5-phosphate activates Egfr.
- Egfr activates Pik3cb group (Pik3cb, Pik3ca, Pik3cd, Pik3r2, Pik3r3, Pik3r1).
- Pik3cb group activates Phosphatidylinositol-3,4,5-trisphosphate.
- Phosphatidylinositol-3,4,5-trisphosphate activates Cyth2 group (Cyth2, Cyth4, Cyth1, Cyth3) and Akt2 group (Akt2, Akt3, Akt1, 125363440 [AKT]).
- Cyth2 group activates Arf6.
- Arf6 activates Arf1/125366524 [ARF1_2].
- Arf1/125366524 [ARF1_2] activates Wasf1/Wasf2.
- Akt2 group activates Mdm2 by phosphorylation.
- Akt2 group indirectly activates Rps6kb2/Rps6kb1 by phosphorylation.
- Akt2 group inhibits Foxo1 group (Foxo1, Foxo3, Foxo4, Foxo6) and Gsk3a/Gsk3b by phosphorylation.
- Mdm2 inhibits Tp53.
- Tp53 induces expression of Bcl2l1 and Bcl2.
- Atm activates Tp53.
- Plcb2 group (Plcb2, Plcb4, Plcb1, Plcb3, Plcd1, Plcd4, Plcd3, Plce1, Plcg1, Plcg2, Plcz1, 125345118 [PLCD]) activates D-myo-Inositol 1,4,5-trisphosphate.
- D-myo-Inositol 1,4,5-trisphosphate activates Itpr1/Itpr2/Itpr3.
- Itpr1/Itpr2/Itpr3 activates Calcium cation.
- Calcium cation activates Cast.
- Cast inhibits the complex of Capns1 + Capn1/Capn2.
- Capn1/Capn2 inhibits Tp53 by phosphorylation.
- Bnip3 activates Ppid/125344070 [PPID].
- The complex of Hk3 group (Hk3, Hkdc1, Hk1, Hk2) + Vdac1/125358491 [VDAC1] indirectly inhibits Bax.
- Bax indirectly activates 125340682 [CYC] group (125340682 [CYC], 125342686 [CYC], 125343758 [CYC], 125343937 [CYC], 125346485 [CYC], 125346688 [CYC], 125346809 [CYC], 125346839 [CYC], 125349968 [CYC], 125350033 [CYC], 125352267 [CYC], 125353077 [CYC], 125353474 [CYC], 125357681 [CYC], 125363102 [CYC], 125363274 [CYC], 125365590 [CYC], 125366846 [CYC]).
- Il1b activates Il1r1.
- Il1r1 indirectly activates Traf6.
- Traf6 activates the complex of Tab1/Tab2/Tab3 + Map3k7.
- The complex of Tab1/Tab2/Tab3 + Map3k7 activates Chuk/Ikbkb by phosphorylation.
- Lipopolysaccharide activates Cd14.
- Cd14 activates Tlr4.
- Tlr4 indirectly activates Traf6.
- 125349534 [CASP4] indirectly activates Il1b and Il18.
- Tlr5 indirectly activates Traf6.
- Ube2n activates Traf2/Traf5 by ubiquitination.
- The complex of Traf2/Traf5 + Ripk1 + Tradd activates the complex of Tab1/Tab2/Tab3 + Map3k7.
- Tnip1 inhibits Ikbkg.
- The complex of Chuk/Ikbkb + Ikbkg phosphorylates Nfkbia/Nfkbib.
- Nfkbia/Nfkbib dissociates from the complex of Nfkb1 + Rela.
- The complex of Nfkb1 + Rela induces expression of Tnf, Cxcl8 and Tifa.
- The complex of Rbx1 group (Rbx1, Cul1, Skp1, 125350718 [RBX1], 125343435 [SKP1], 125344038 [SKP1], 125348989 [SKP1], 125350017 [SKP1], 125351850 [SKP1], 125352329 [SKP1], 125360740 [SKP1], 125362013 [SKP1]) + Fbxw11/Btrc + Ube2d2 group (Ube2d2, Ube2d3, Ube2d1, Ube2d4, 125343035 [UBE2D], 125343512 [UBE2D], 125363014 [UBE2D], 125365579 [UBE2D]) activates Nfkbia/Nfkbib by ubiquitination.
- U2af1/U2af1l4 induces expression of Cxcl8, Ccl5, Csf2 and Il1b.
- Diacylglycerol activates Prkcd/Prkce/Prkcq.
- Prkcd/Prkce/Prkcq indirectly activates Traf2.
- Traf2 activates Ripk1.
- Ripk1 activates the complex of Tab1/Tab2/Tab3 + Map3k7.
- The complex of Rbck1 + Rnf31 + Sharpin activates Ripk1 by ubiquitination.
- Diacylglycerol indirectly activates the complex of Bcl10 + Malt1.
- The complex of Bcl10 + Malt1 activates Traf6.
- D-glycero-beta-D-manno-Heptose 1,7-bisphosphate indirectly activates Tifa.
- Tifa activates Traf6.
- Ube2n activates Traf6.
- The complex of Nod1 + Arhgef2 activates Ripk2.
- Ripk2 activates Chuk/Ikbkb by phosphorylation.
- Ripk2 indirectly activates Mapk9/Mapk8/Mapk10.
- Ripk2 indirectly induces expression of Bcl2.
- Bcl2 inhibits Ppid/125344070 [PPID].
- Mapk9/Mapk8/Mapk10 activates Jun by phosphorylation.
- Cgas activates Sting1 via Cyclic GMP-AMP.
- Arf1/125366524 [ARF1_2] activates Sting1.
- Sting1 activates Tbk1.
- Tbk1 activates Irf3.
- Irf3 induces expression of Ifnb1.
- Mapk3/Mapk1 activates Rps6ka5 by phosphorylation.
- Rps6ka5 activates 125343277 [H3] group (125343277 [H3], 125344509 [H3], 125346345 [H3], 125350057 [H3], 125350671 [H3], 125351196 [H3], 125352218 [H3], 125352893 [H3], 125352894 [H3], 125352895 [H3], 125353604 [H3], 125354368 [H3], 125355037 [H3], 125355306 [H3], 125358081 [H3], 125359691 [H3], 125359754 [H3], 125360073 [H3], 125360208 [H3], 125360898 [H3], 125365701 [H3], 125368507 [H3]) and Cbx3 group (Cbx3, 125340835 [CBX3], 125343134 [CBX3], 125343136 [CBX3], 125343141 [CBX3], 125343142 [CBX3], 125343145 [CBX3], 125343147 [CBX3], 125343148 [CBX3], 125343149 [CBX3], 125343153 [CBX3], 125343507 [CBX3], 125350717 [CBX3], 125355129 [CBX3], 125358103 [CBX3], 125363238 [CBX3], 125363456 [CBX3], 125367187 [CBX3], 125367308 [CBX3]) by phosphorylation.
- 125343277 [H3] group induces expression of Cxcl8.
- Cbx3 group induces expression of Cxcl8.
- The complex of Atg16l1 + Atg5 + Atg12 activates Map1lc3a/Map1lc3b/125363976 [MAP1LC].
- Myd88/125345116 [MYD88] indirectly activates Tbk1.
- Rragb group (Rragb, Rraga, Rragc, Rragd, 125362059 [RRAGC_D]) activates Mtor/Rptor/Akt1s1.
- 1-Phosphatidyl-1D-myo-inositol 3-phosphate binds Wipi2/Wipi1.
- Wipi2/Wipi1 binds Tecpr1.
- Tecpr1 binds Atg5.
- Map1lc3a/Map1lc3b/125363976 [MAP1LC] binds Sqstm1 and Calcoco2.
- Calcoco2 binds Uba52 group (Uba52, Rps27a, Ubb, Ubc, 125349948 [RP-L40e], 125352277 [RP-L40e], 125343533 [RP-S27Ae], 125343623 [RP-S27Ae]) and Septin2 group (Septin2, Septin12, Septin3, Septin9, Septin8, Septin6, Septin11, Septin7, 125346911 [SEPT2], 125357652 [SEPT7], 125360815 [SEPT7]).
- Sqstm1 binds Uba52 group and Septin2 group.
- C3 is linked to Atg16l1 (relation type not given).
- Atg16l1 is linked to Map1lc3a/Map1lc3b/125363976 [MAP1LC] (relation type not given).
- Fnbp1/Fnbp1l indirectly inhibits Sqstm1 and Calcoco2.
- Glmn inhibits Nlrp3.
- Nlrp3 activates the complex of 125340521 [PYCARD] + 125349533 [CASP1].
- 125349533 [CASP1] activates Il1b and Il18.

Genes:
- Hk3 (125341869): hexokinase-3 [K00844; EC 2.7.1.1]
- Hkdc1 (125346404): hexokinase HKDC1 [K00844; EC 2.7.1.1]
- Hk1 (125346406): hexokinase-1 isoform X1 [K00844; EC 2.7.1.1]
- Hk2 (125356388): hexokinase-2 [K00844; EC 2.7.1.1]
- Pik3c3 (125363831): phosphatidylinositol 3-kinase catalytic subunit type 3 [K00914; EC 2.7.1.137]
- Pik3cb (125342393): phosphatidylinositol 4,5-bisphosphate 3-kinase catalytic subunit beta isoform [K00922; EC 2.7.1.153]
- Pik3ca (125351954): phosphatidylinositol 4,5-bisphosphate 3-kinase catalytic subunit alpha isoform [K00922; EC 2.7.1.153]
- Pik3cd (125354550): LOW QUALITY PROTEIN: phosphatidylinositol 4,5-bisphosphate 3-kinase catalytic subunit delta isoform [K00922; EC 2.7.1.153]
- Plcg1 (125353663): 1-phosphatidylinositol 4,5-bisphosphate phosphodiesterase gamma-1 isoform X1 [K01116; EC 3.1.4.11]
- Capn1 (125361658): calpain-1 catalytic subunit [K01367; EC 3.4.22.52]
- 125349533: caspase 1 [K01370; EC 3.4.22.36]
- Bax (125338870): apoptosis regulator BAX [K02159]
- Bcl2 (125363906): apoptosis regulator Bcl-2 isoform X1 [K02161]
- Nfkb1 (125341680): nuclear factor NF-kappa-B p105 subunit isoform X1 [K02580]
- Nfkbib (125338829): NF-kappa-B inhibitor beta [K02581]
- Pik3r2 (125348916): phosphatidylinositol 3-kinase regulatory subunit beta [K02649]
- Pik3r3 (125355095): phosphatidylinositol 3-kinase regulatory subunit gamma [K02649]
- Pik3r1 (125367817): phosphatidylinositol 3-kinase regulatory subunit alpha isoform X1 [K02649]
- Ripk1 (125353067): receptor-interacting serine/threonine-protein kinase 1 isoform X1 [K02861; EC 2.7.11.1]
- Uba52 (125348930): ubiquitin-60S ribosomal protein L40 [K02927]
- 125349948: ubiquitin-60S ribosomal protein L40 [K02927]
- 125352277: ubiquitin-60S ribosomal protein L40-like [K02927]
- 125343533: ubiquitin-40S ribosomal protein S27a-like [K02977]
- 125343623: ubiquitin-40S ribosomal protein S27a-like [K02977]
- Rps27a (125356440): ubiquitin-40S ribosomal protein S27a [K02977]
- Gsk3b (125351736): glycogen synthase kinase-3 beta isoform X1 [K03083; EC 2.7.11.26]
- Skp1 (125342178): S-phase kinase-associated protein 1 [K03094]
- 125343435: S-phase kinase-associated protein 1-like [K03094]
- 125344038: S-phase kinase-associated protein 1-like [K03094]
- 125348989: S-phase kinase-associated protein 1-like [K03094]
- 125350017: S-phase kinase-associated protein 1-like [K03094]
- 125351850: S-phase kinase-associated protein 1-like [K03094]
- 125352329: S-phase kinase-associated protein 1-like [K03094]
- 125360740: S-phase kinase-associated protein 1-like [K03094]
- 125362013: S-phase kinase-associated protein 1-like [K03094]
- Tnf (125352808): tumor necrosis factor [K03156]
- Tradd (125358313): tumor necrosis factor receptor type 1-associated DEATH domain protein [K03171]
- Traf2 (125351527): TNF receptor-associated factor 2 [K03173; EC 2.3.2.27]
- Traf6 (125361532): TNF receptor-associated factor 6 [K03175; EC 2.3.2.27]
- Cul1 (125347275): cullin-1 [K03347]
- Fbxw11 (125341837): F-box/WD repeat-containing protein 11 isoform X1 [K03362]
- Btrc (125346141): F-box/WD repeat-containing protein 1A isoform X1 [K03362]
- Capn2 (125360104): calpain-2 catalytic subunit [K03853; EC 3.4.22.53]
- 125350718: E3 ubiquitin-protein ligase RBX1-like [K03868; EC 2.3.2.32]
- Rbx1 (125358037): E3 ubiquitin-protein ligase RBX1 [K03868; EC 2.3.2.32]
- C3 (125348555): complement C3 [K03990]
- Cast (125340070): calpastatin [K04281]
- Egfr (125346757): epidermal growth factor receptor isoform X1 [K04361; EC 2.7.10.1]
- Mapk3 (125340801): mitogen-activated protein kinase 3 [K04371; EC 2.7.11.24]
- Mapk1 (125349325): mitogen-activated protein kinase 1 [K04371; EC 2.7.11.24]
- Il1r1 (125356117): interleukin-1 receptor type 1 [K04386]
- Cd14 (125340095): monocyte differentiation antigen CD14 [K04391]
- 125343037: LOW QUALITY PROTEIN: ras-related C3 botulinum toxin substrate 1-like [K04392]
- Rac1 (125366701): ras-related C3 botulinum toxin substrate 1 isoform X1 [K04392]
- 125345861: cell division control protein 42 homolog [K04393]
- Cdc42 (125354689): cell division control protein 42 homolog [K04393]
- 125349534: caspase 4 [K04394; EC 3.4.22.57, 3.4.22.64]
- Tab1 (125358195): TGF-beta-activated kinase 1 and MAP3K7-binding protein 1 [K04403]
- Tab2 (125357392): TGF-beta-activated kinase 1 and MAP3K7-binding protein 2 [K04404]
- Map3k7 (125357128): mitogen-activated protein kinase kinase kinase 7 isoform X1 [K04427; EC 2.7.11.25]
- Crkl (125349344): crk-like protein [K04438]
- Crk (125365521): adapter molecule crk isoform X1 [K04438]
- Mapk9 (125341845): mitogen-activated protein kinase 9 isoform X1 [K04440; EC 2.7.11.24]
- Mapk8 (125346549): mitogen-activated protein kinase 8 isoform X1 [K04440; EC 2.7.11.24]
- Mapk10 (125364712): mitogen-activated protein kinase 10 isoform X1 [K04440; EC 2.7.11.24]
- Mapk13 (125352181): mitogen-activated protein kinase 13 [K04441; EC 2.7.11.24]
- Mapk14 (125352654): mitogen-activated protein kinase 14 isoform X1 [K04441; EC 2.7.11.24]
- Mapk11 (125356681): LOW QUALITY PROTEIN: mitogen-activated protein kinase 11 [K04441; EC 2.7.11.24]
- Mapk12 (125357039): mitogen-activated protein kinase 12 isoform X1 [K04441; EC 2.7.11.24]
- Rps6ka5 (125362864): ribosomal protein S6 kinase alpha-5 isoform X1 [K04445; EC 2.7.11.1]
- Jun (125355221): transcription factor Jun [K04448]
- Tp53 (125365886): cellular tumor antigen p53 [K04451]
- Akt2 (125338979): RAC-beta serine/threonine-protein kinase [K04456; EC 2.7.11.1]
- Akt3 (125359645): RAC-gamma serine/threonine-protein kinase isoform X1 [K04456; EC 2.7.11.1]
- 125363440: RAC serine/threonine-protein kinase [K04456; EC 2.7.11.1]
- Akt1 (125363452): RAC-alpha serine/threonine-protein kinase [K04456; EC 2.7.11.1]
- Chuk (125346167): inhibitor of nuclear factor kappa-B kinase subunit alpha isoform X1 [K04467; EC 2.7.11.10]
- Rhoa (125342586): transforming protein RhoA [K04513]
- 125347858: transforming protein RhoA-like [K04513]
- 125367464: transforming protein RhoA-like [K04513]
- Rock1 (125364223): rho-associated protein kinase 1 isoform X1 [K04514; EC 2.7.11.39]
- Il1b (125356827): interleukin-1 beta [K04519]
- Bcl2l1 (125353354): bcl-2-like protein 1 isoform X1 [K04570]
- Rps6kb2 (125361319): ribosomal protein S6 kinase beta-2 isoform X1 [K04688; EC 2.7.11.1]
- Rps6kb1 (125366566): ribosomal protein S6 kinase beta-1 isoform X1 [K04688; EC 2.7.11.1]
- Atm (125349550): serine-protein kinase ATM isoform X1 [K04728; EC 2.7.11.1]
- Myd88 (125342411): myeloid differentiation primary response protein MyD88 [K04729]
- 125345116: myeloid differentiation primary response protein MyD88 [K04729]
- Nfkbia (125363243): NF-kappa-B inhibitor alpha [K04734]
- Rela (125361933): transcription factor p65 isoform X1 [K04735]
- Itpr1 (125358763): inositol 1,4,5-trisphosphate receptor type 1 isoform X1 [K04958]
- Itpr2 (125342841): LOW QUALITY PROTEIN: inositol 1,4,5-trisphosphate receptor type 2 [K04959]
- Itpr3 (125352691): inositol 1,4,5-trisphosphate receptor type 3 [K04960]
- Tbk1 (125361735): TANK-binding kinase 1 [K05410; EC 2.7.11.10]
- Irf3 (125338811): interferon regulatory factor 3 [K05411]
- Ifnb1 (125352673): interferon beta [K05415]
- Csf2 (125342101): granulocyte-macrophage colony-stimulating factor [K05427]
- Il18 (125348036): interleukin 18 [K05482]
- 125338676: actin, cytoplasmic 1-like [K05692]
- Actb (125338866): actin, cytoplasmic 1 [K05692]
- 125339041: actin, cytoplasmic 1-like [K05692]
- 125350357: actin, cytoplasmic 2-like isoform X1 [K05692]
- 125353241: actin, cytoplasmic 2-like [K05692]
- Actg1 (125366560): actin, cytoplasmic 2 [K05692]
- Actn4 (125339037): alpha-actinin-4 isoform X1 [K05699]
- Actn1 (125362857): alpha-actinin-1 isoform X1 [K05699]
- Vcl (125346479): vinculin isoform X1 [K05700]
- Src (125353459): proto-oncogene tyrosine-protein kinase Src [K05704; EC 2.7.10.2]
- Itgb1 (125366727): integrin beta-1 [K05719]
- Ptk2 (125360764): focal adhesion kinase 1 isoform X1 [K05725; EC 2.7.10.2]
- Bcar1 (125358177): LOW QUALITY PROTEIN: breast cancer anti-estrogen resistance protein 1 [K05726]
- Diaph1 (125339772): protein diaphanous homolog 1 isoform X1 [K05740]
- Wasf2 (125354787): wiskott-Aldrich syndrome protein family member 2 [K05748]
- Wasf1 (125357057): wiskott-Aldrich syndrome protein family member 1 isoform X1 [K05753]
- Arpc5l (125348907): actin-related protein 2/3 complex subunit 5-like protein [K05754]
- Arpc5 (125359279): actin-related protein 2/3 complex subunit 5 [K05754]
- Arpc4 (125358803): actin-related protein 2/3 complex subunit 4 [K05755]
- Arpc3 (125349137): actin-related protein 2/3 complex subunit 3 [K05756]
- 125352250: LOW QUALITY PROTEIN: actin-related protein 2/3 complex subunit 1A-like [K05757]
- Arpc1a (125367028): actin-related protein 2/3 complex subunit 1A [K05757]
- Arpc1b (125367331): actin-related protein 2/3 complex subunit 1B [K05757]
- Arpc2 (125350315): actin-related protein 2/3 complex subunit 2 [K05758]
- Pfn3 (125341774): profilin-3 [K05759]
- Pfn2 (125342639): profilin-2 isoform X1 [K05759]
- 125343091: profilin-1-like [K05759]
- Pfn4 (125356689): profilin-4 [K05759]
- Pfn1 (125365640): profilin-1 [K05759]
- Pxn (125349059): paxillin isoform X1 [K05760]
- Plcd1 (125342474): 1-phosphatidylinositol 4,5-bisphosphate phosphodiesterase delta-1 isoform X1 [K05857; EC 3.1.4.11]
- 125345118: phosphatidylinositol phospholipase C, delta [K05857; EC 3.1.4.11]
- Plcd4 (125350302): 1-phosphatidylinositol 4,5-bisphosphate phosphodiesterase delta-4 isoform X1 [K05857; EC 3.1.4.11]
- Plcd3 (125366489): 1-phosphatidylinositol 4,5-bisphosphate phosphodiesterase delta-3 isoform X1 [K05857; EC 3.1.4.11]
- Plcb2 (125340765): 1-phosphatidylinositol 4,5-bisphosphate phosphodiesterase beta-2 isoform X1 [K05858; EC 3.1.4.11]
- Plcb4 (125353265): 1-phosphatidylinositol 4,5-bisphosphate phosphodiesterase beta-4 isoform X1 [K05858; EC 3.1.4.11]
- Plcb1 (125353267): 1-phosphatidylinositol 4,5-bisphosphate phosphodiesterase beta-1 isoform X1 [K05858; EC 3.1.4.11]
- Plcb3 (125362680): 1-phosphatidylinositol 4,5-bisphosphate phosphodiesterase beta-3 isoform X1 [K05858; EC 3.1.4.11]
- Plcg2 (125357867): LOW QUALITY PROTEIN: 1-phosphatidylinositol 4,5-bisphosphate phosphodiesterase gamma-2 [K05859; EC 3.1.4.11]
- Plce1 (125346260): 1-phosphatidylinositol 4,5-bisphosphate phosphodiesterase epsilon-1 isoform X1 [K05860; EC 3.1.4.11]
- Plcz1 (125342732): 1-phosphatidylinositol 4,5-bisphosphate phosphodiesterase zeta-1 [K05861; EC 3.1.4.11]
- Vdac1 (125341918): voltage-dependent anion-selective channel protein 1 [K05862]
- 125358491: LOW QUALITY PROTEIN: voltage-dependent anion-selective channel protein 1-like [K05862]
- 125344070: LOW QUALITY PROTEIN: peptidyl-prolyl cis-trans isomerase D-like [K05864; EC 5.2.1.8]
- Ppid (125365052): peptidyl-prolyl cis-trans isomerase D [K05864; EC 5.2.1.8]
- Prkcd (125358588): novel protein kinase C delta type [K06068; EC 2.7.11.13]
- Hcls1 (125351753): hematopoietic lineage cell-specific protein isoform X1 [K06106]
- Cttn (125361316): src substrate cortactin isoform X1 [K06106]
- Cd44 (125361369): CD44 antigen isoform X1 [K06256]
- Tln1 (125339566): talin-1 isoform X1 [K06271]
- Tln2 (125340800): talin-2 [K06271]
- Ilk (125361364): integrin-linked protein kinase [K06272; EC 2.7.11.1]
- Itga5 (125363601): integrin alpha-5 [K06484]
- Mdm2 (125361439): E3 ubiquitin-protein ligase Mdm2 [K06643; EC 2.3.2.27]
- Ube2d2 (125339849): ubiquitin-conjugating enzyme E2 D2 [K06689; EC 2.3.2.23]
- Ube2d3 (125341636): ubiquitin-conjugating enzyme E2 D3 [K06689; EC 2.3.2.23]
- 125343035: ubiquitin-conjugating enzyme E2 2-like [K06689; EC 2.3.2.23]
- 125343512: ubiquitin-conjugating enzyme E2 D4-like isoform X1 [K06689; EC 2.3.2.23]
- Ube2d1 (125346335): ubiquitin-conjugating enzyme E2 D1 [K06689; EC 2.3.2.23]
- Ube2d4 (125346606): ubiquitin-conjugating enzyme E2 D4 isoform X1 [K06689; EC 2.3.2.23]
- 125363014: ubiquitin-conjugating enzyme E2 D4-like [K06689; EC 2.3.2.23]
- 125365579: ubiquitin-conjugating enzyme E2 D3-like [K06689; EC 2.3.2.23]
- Foxo1 (125348328): forkhead box protein O1 [K07201]
- Mtor (125354571): serine/threonine-protein kinase mTOR [K07203; EC 2.7.11.1]
- Rptor (125366164): regulatory-associated protein of mTOR isoform X1 [K07204]
- Ikbkb (125339226): inhibitor of nuclear factor kappa-B kinase subunit beta [K07209; EC 2.7.11.10]
- Ikbkg (125343265): NF-kappa-B essential modulator isoform X1 [K07210]
- Bcl10 (125355356): B-cell lymphoma/leukemia 10 [K07368]
- Malt1 (125363897): mucosa-associated lymphoid tissue lymphoma translocation protein 1 isoform X1 [K07369; EC 3.4.22.-]
- Arf1 (125359998): ADP-ribosylation factor 1 [K07937]
- 125366524: ADP-ribosylation factor 2 [K07937]
- Arf6 (125363162): ADP-ribosylation factor 6 [K07941]
- Pik3r4 (125342477): phosphoinositide-3-kinase, regulatory subunit 4 [K08333; EC 2.7.11.1]
- Becn2 (125359877): beclin-2 [K08334]
- Becn1 (125366379): beclin-1 isoform X1 [K08334]
- Atg12 (125342135): ubiquitin-like protein ATG12 isoform X1 [K08336]
- Atg5 (125357093): autophagy protein 5 isoform X1 [K08339]
- Capns1 (125367953): calpain, small subunit 1 [K08583]
- Nod1 (125346731): nucleotide-binding oligomerization domain-containing protein 1 isoform X1 [K08727]
- 125340682: cytochrome c [K08738]
- 125342686: cytochrome c [K08738]
- 125343758: cytochrome c [K08738]
- 125343937: cytochrome c [K08738]
- 125346485: cytochrome c [K08738]
- 125346688: cytochrome c [K08738]
- 125346809: cytochrome c [K08738]
- 125346839: cytochrome c [K08738]
- 125349968: cytochrome c [K08738]
- 125350033: cytochrome c [K08738]
- 125352267: cytochrome c [K08738]
- 125353077: cytochrome c [K08738]
- 125353474: cytochrome c [K08738]
- 125357681: cytochrome c [K08738]
- 125363102: cytochrome c [K08738]
- 125363274: cytochrome c [K08738]
- 125365590: cytochrome c [K08738]
- 125366846: cytochrome c [K08738]
- Ubc (125349215): polyubiquitin-C [K08770]
- Ubb (125365765): polyubiquitin-B [K08770]
- Gsk3a (125367997): glycogen synthase kinase 3 alpha [K08822; EC 2.7.11.26]
- Ripk2 (125360718): receptor-interacting serine/threonine-protein kinase 2 [K08846; EC 2.7.11.1]
- Foxo3 (125357071): forkhead box protein O3 [K09408]
- Traf5 (125359340): TNF receptor-associated factor 5 isoform X1 [K09849]
- Cxcl8 (125365001): interleukin-8 [K10030]
- Tlr4 (125347394): toll-like receptor 4 [K10160]
- Tlr5 (125359725): toll-like receptor 5 [K10168]
- Myl2 (125347983): myosin regulatory light chain 2, ventricular/cardiac muscle isoform [K10351]
- Map1lc3a (125353395): microtubule-associated proteins 1A/1B light chain 3A [K10435]
- Map1lc3b (125358102): microtubule-associated proteins 1A/1B light chain 3B [K10435]
- 125363976: microtubule-associated proteins 1A/1B light chain 3B-like [K10435]
- Ube2n (125360287): ubiquitin-conjugating enzyme E2 N [K10580; EC 2.3.2.23]
- Rbck1 (125353345): ranBP-type and C3HC4-type zinc finger-containing protein 1 isoform X1 [K10630; EC 2.3.2.31]
- 125343277: histone H3.3A-like [K11253]
- 125344509: histone H3.3A [K11253]
- 125346345: histone H3.3A-like [K11253]
- 125350057: histone H3.3C-like [K11253]
- 125350671: histone H3.3A-like [K11253]
- 125351196: histone H3.3A-like [K11253]
- 125352218: histone H3.3A-like [K11253]
- 125352893: histone H3 [K11253]
- 125352894: histone H3.1 [K11253]
- 125352895: histone H3 [K11253]
- 125353604: uncharacterized protein LOC125353604 [K11253]
- 125354368: histone H3.3A-like [K11253]
- 125355037: histone H3.3A-like [K11253]
- 125355306: histone H3.3A-like [K11253]
- 125358081: histone H3.3A-like [K11253]
- 125359691: histone H3.3A [K11253]
- 125359754: histone H3-like [K11253]
- 125360073: histone H3 [K11253]
- 125360208: LOW QUALITY PROTEIN: histone H3-like centromeric protein CSE4 [K11253]
- 125360898: histone H3.3A-like [K11253]
- 125365701: histone H3.3A [K11253]
- 125368507: histone H3.3-like [K11253]
- 125340835: chromobox protein homolog 3-like [K11586]
- 125343134: chromobox protein homolog 3-like [K11586]
- 125343136: chromobox protein homolog 3-like [K11586]
- 125343141: chromobox protein homolog 3-like [K11586]
- 125343142: chromobox protein homolog 3-like [K11586]
- 125343145: chromobox protein homolog 3-like [K11586]
- 125343147: chromobox protein homolog 3-like [K11586]
- 125343148: chromobox protein homolog 3-like [K11586]
- 125343149: chromobox protein homolog 3-like [K11586]
- 125343153: chromobox protein homolog 3-like [K11586]
- 125343507: chromobox protein homolog 3-like [K11586]
- Cbx3 (125346806): chromobox protein homolog 3 [K11586]
- 125350717: chromobox protein homolog 3-like [K11586]
- 125355129: chromobox protein homolog 3-like [K11586]
- 125358103: chromobox protein homolog 3 [K11586]
- 125363238: chromobox protein homolog 3-like [K11586]
- 125363456: chromobox protein homolog 3-like [K11586]
- 125367187: chromobox protein homolog 3-like [K11586]
- 125367308: chromobox protein homolog 3-like [K11586]
- Rnf31 (125363470): E3 ubiquitin-protein ligase RNF31 isoform X1 [K11974; EC 2.3.2.31]
- Foxo4 (125343805): forkhead box protein O4 [K12358]
- Elmo1 (125346691): engulfment and cell motility protein 1 [K12366]
- Ccl5 (125365906): C-C motif chemokine 5 [K12499]
- Sting1 (125339891): stimulator of interferon genes protein [K12654]
- Myl5 (125364763): LOW QUALITY PROTEIN: myosin light chain 5 [K12753]
- Myl7 (125345506): myosin regulatory light chain 2, atrial isoform [K12754]
- Myl9 (125353445): myosin regulatory light polypeptide 9 [K12755]
- Myl10 (125355076): myosin regulatory light chain 10 [K12756]
- 125364186: myosin regulatory light polypeptide 9 [K12757]
- 125364187: myosin regulatory light chain 12B [K12757]
- Myl11 (125340270): myosin regulatory light chain 2, skeletal muscle isoform [K12758]
- Arhgef2 (125359013): Rho guanine nucleotide exchange factor 2 [K12791]
- Tab3 (125343729): TAK1-binding protein 3 [K12793]
- 125340521: apoptosis-associated speck-like protein containing a CARD [K12799]
- Nlrp3 (125359729): NACHT, LRR and PYD domains-containing protein 3 [K12800]
- U2af1 (125351423): splicing factor U2AF 35 kDa subunit [K12836]
- U2af1l4 (125368289): splicing factor U2AF 35 kDa subunit [K12836]
- Dock1 (125345944): dedicator of cytokinesis protein 1 isoform X1 [K13708]
- Sqstm1 (125341940): sequestosome-1 [K14381]
- Bnip3 (125345938): BCL2/adenovirus E1B 19 kDa protein-interacting protein 3 [K15464]
- Akt1s1 (125338594): proline-rich AKT1 substrate 1 [K16184]
- Rragb (125343445): Ras-related GTP-binding protein A/B [K16185]
- Rraga (125358887): Ras-related GTP-binding protein A/B [K16185]
- Rragc (125354951): Ras-related GTP-binding protein C/D [K16186]
- Rragd (125357135): Ras-related GTP-binding protein C/D [K16186]
- 125362059: Ras-related GTP-binding protein C/D [K16186]
- Septin12 (125340551): septin-12 isoform X1 [K16938]
- Septin3 (125357594): neuronal-specific septin-3 isoform X1 [K16938]
- Septin9 (125366308): septin-9 [K16938]
- Septin8 (125341875): septin-8 isoform X1 [K16939]
- Septin6 (125343478): septin-6 isoform X1 [K16939]
- Septin11 (125364660): septin-11 isoform X1 [K16939]
- 125346911: LOW QUALITY PROTEIN: septin-2-like [K16942]
- Septin2 (125350118): septin-2 [K16942]
- Septin7 (125346711): septin-7 isoform X1 [K16944]
- 125357652: LOW QUALITY PROTEIN: septin-7-like [K16944]
- 125360815: LOW QUALITY PROTEIN: septin-7-like [K16944]
- Actr2 (125356265): actin-related protein 2 [K17260]
- Rock2 (125356729): rho-associated protein kinase 2 isoform X1 [K17388; EC 2.7.11.39]
- Cgas (125357513): cyclic GMP-AMP synthase [K17834; EC 2.7.7.86]
- Foxo6 (125354992): forkhead box protein O6 [K17847]
- Atg14 (125363065): beclin 1-associated autophagy-related key regulator [K17889]
- Atg16l1 (125350168): autophagy-related protein 16-1 isoform X1 [K17890]
- Wipi2 (125338960): WD repeat domain phosphoinositide-interacting protein 2 isoform X1 [K17908]
- Wipi1 (125366448): WD repeat domain phosphoinositide-interacting protein 1 isoform X1 [K17908]
- Tecpr1 (125366864): tectonin beta-propeller repeat-containing protein 1 isoform X1 [K17988]
- Prkce (125356479): novel protein kinase C epsilon type [K18050; EC 2.7.11.13]
- Prkcq (125366804): novel protein kinase C theta type [K18052; EC 2.7.11.13]
- Cyth2 (125338481): cytohesin-2 [K18441]
- Cyth4 (125353721): cytohesin-4 [K18441]
- Cyth1 (125365406): LOW QUALITY PROTEIN: cytohesin-1 [K18441]
- Cyth3 (125366743): cytohesin-3 [K18441]
- Actr3b (125347342): actin-related protein 3B isoform X1 [K18584]
- Actr3 (125350761): actin-related protein 3 [K18584]
- Elmo2 (125353855): engulfment and cell motility protein 2 [K18985]
- Fnbp1 (125350335): formin-binding protein 1 [K20121]
- Fnbp1l (125355556): formin-binding protein 1 [K20121]
- Sharpin (125360532): sharpin isoform X1 [K20894]
- Calcoco2 (125365308): calcium-binding and coiled-coil domain-containing protein 2 isoform X1 [K21348]
- Glmn (125355542): glomulin isoform X1 [K23345]
- Wasl (125347084): neural Wiskott-Aldrich syndrome protein [K23612]
- Tifa (125341403): TRAF-interacting protein with FHA domain-containing protein A [K23826]
- Tnip1 (125342165): TNFAIP3-interacting protein 1 [K23829]
